Reactions with no subsystem in Bdellovibrio exovorus JSS
Subsystem of EMBL GEMs Bdellovibrio exovorus JSS, a genome-scale metabolic model of Bdellovibrio exovorus JSS. It holds 16 reactions and 7 genes.

1. 4 carboxymuconolactone decarboxylase, EC 4.1.1.44
   4-Carboxymuconolactone → CO2 + H+ + 5-Oxo-4,5-dihydrofuran-2-acetate  (cytosol)

2. Cystathionine b synthase
   L-Homocysteine + L-Serine → H2O + L Cystathionine  (cytosol)

3. Cystathionine g lyase
   H2O + L Cystathionine → 2-Oxobutanoate + L-Cysteine + Ammonium  (cytosol)
   Genes: WP_051056802.1

4. SCYSSL
   2 Reduced glutathione + S-Sulfo-L-cysteine ⇌ L-Cysteine + Oxidized glutathione + H+ + Sulfite  (cytosol)

5. Biomass reaction
   0.000215957 10-Formyltetrahydrofolate + 0.497466 L-Alanine + 0.000215957 S-Adenosyl-L-methionine + 0.286451 L-Arginine + 0.233442 L-Asparagine + 0.233442 L-Aspartate + 52.4155 ATP + 0.00504062 Calcium + 0.00504062 Chloride + 0.000557809 Coenzyme A + 9.68419e-05 Co2+ + 0.129292 CTP + 0.000686609 Cu2+ + 0.0886878 L-Cysteine + 0.0253397 DATP + 0.0261638 DCTP + 0.0261638 DGTP + 0.0253397 DTTP + 0.000215957 Flavin adenine dinucleotide oxidized + 0.00650293 Fe2+ + 0.00756142 Fe3+ + 0.254849 L-Glutamine + 0.254849 L-Glutamate + 0.59329 Glycine + 0.208303 GTP + 47.0666 H2O + 0.0917461 L-Histidine + 0.281354 L-Isoleucine + 0.189029 Potassium + 0.436303 L-Leucine + 0.332324 L-Lysine + 0.148832 L-Methionine + 0.00840103 Magnesium + 0.000215957 5,10-Methylenetetrahydrofolate + 0.000669178 Mn2+ + 9.68419e-05 Menaquinol 8 + 0.00177318 Nicotinamide adenine dinucleotide + 0.000432883 Nicotinamide adenine dinucleotide phosphate + 0.179414 L-Phenylalanine + 0.214074 L-Proline + 0.000215957 Pyridoxal 5'-phosphate + 0.000215957 Riboflavin + 0.208977 L-Serine + 0.004201 Sulfate + 0.000215957 5,6,7,8-Tetrahydrofolate + 0.000215957 Thiamine diphosphate + 0.245675 L-Threonine + 0.0550478 L-Tryptophan + 0.133541 L-Tyrosine + 0.0968419 Undecaprenyl-diphospho-N-acetylmuramoyl-(N-acetylglucosamine)-L-ala-D-glu-meso-2,6-diaminopimeloyl-D-ala-D-ala + 0.139553 UTP + 0.409798 L-Valine + 0.000330231 Zinc → 52.2462 ADP + 52.2462 H+ + 52.242 Phosphate + 0.749462 Diphosphate  (cytosol)

6. 3 hydroxyacyl CoA dehydratase  3 hydroxydodecanoyl CoA
   (S)-3-Hydroxydodecanoyl-CoA ⇌ H2O + Trans Dodec 2 enoyl CoA  (cytosol)

7. Glutaredoxin reductase, EC 1.8.4.2
   Glutaredoxin (oxidized) + 2 Reduced glutathione → Glutaredoxin (reduced) + Oxidized glutathione  (cytosol)
   Genes: WP_015470335.1 or WP_015470547.1

8. Glutathione peroxidase
   Oxidized glutathione + 2 H2O ⇌ 2 Reduced glutathione + Hydrogen peroxide  (extracellular space)
   Genes: WP_015469268.1

9. 3-ketoacyl-CoA thiolase, EC 2.3.1.9
   3-Oxohexanoyl-CoA + Coenzyme A → Acetyl-CoA + Butanoyl-CoA  (cytosol)
   Genes: WP_015469789.1 or WP_015469980.1

10. Hydroxymethylglutaryl CoA synthase (ir), EC 2.3.3.10
   Acetoacetyl-CoA + Acetyl-CoA + H2O → Coenzyme A + H+ + Hydroxymethylglutaryl CoA  (cytosol)

11. Hydroxymethylglutaryl CoA reductase (ir), EC 1.1.1.34
   2 H+ + 2 Nicotinamide adenine dinucleotide phosphate - reduced + Hydroxymethylglutaryl CoA → Coenzyme A + 2 Nicotinamide adenine dinucleotide phosphate + R Mevalonate  (cytosol)
   Genes: WP_083860539.1

12. 3-ketoacyl-CoA thiolase, EC 2.3.1.9
   3-Oxooctanoyl-CoA + Coenzyme A → Acetyl-CoA + Hexanoyl-CoA (n-C6:0CoA)  (cytosol)
   Genes: WP_015469789.1

13. 3-ketoacyl-CoA thiolase, EC 2.3.1.9
   3-Oxodecanoyl-CoA + Coenzyme A → Acetyl-CoA + Octanoyl-CoA (n-C8:0CoA)  (cytosol)
   Genes: WP_015469789.1

14. 3-ketoacyl-CoA thiolase, EC 2.3.1.9
   3-Oxododecanoyl-CoA + Coenzyme A → Acetyl-CoA + Decanoyl-CoA (n-C10:0CoA)  (cytosol)
   Genes: WP_015469789.1

15. 3-ketoacyl-CoA thiolase, EC 2.3.1.9
   3-Oxotetradecanoyl-CoA + Coenzyme A → Acetyl-CoA + Dodecanoyl-CoA (n-C12:0CoA)  (cytosol)
   Genes: WP_015469789.1

16. 3-ketoacyl-CoA thiolase, EC 2.3.1.9
   3-Oxohexadecanoyl-CoA + Coenzyme A → Acetyl-CoA + Tetradecanoyl-CoA (n-C14:0CoA)  (cytosol)
   Genes: WP_015469789.1